CCL15
Organism: Equus caballus

Receptors in cell-cell communication lists:
1. CCR1: listed by ConnectomeDB2025; inferred from the human pair; PMID 9346309
2. CCR3: listed by ConnectomeDB2025; inferred from the human pair; PMID 9346309